Organism: Flavobacterium caeni. Proteins placed by automatic annotation (unreviewed entries).

Member: phosphatidylglycerol--prolipoprotein diacylglyceryl transferase (EC 2.5.1.145). Genes: lgt (SAMN02927903_00570, A0A1G5CL30)
  L-cysteinyl-[prolipoprotein] + a 1,2-diacyl-sn-glycero-3-phospho-(1'-sn-glycerol) = an S-1,2-diacyl-sn-glyceryl-L-cysteinyl-[prolipoprotein] + sn-glycerol 1-phosphate + H(+) [RHEA:56712]

Pathway: lipoprotein biosynthesis (diacylglyceryl transfer) (protein modification) in Flavobacterium caeni.
